EMBL GEMs Agrococcus baldri IAM 15147: 4 hydroxyphenylacetate catabolism
Organism: Agrococcus baldri IAM 15147
8 reactions and 6 genes.
The model file names no subsystems; reactions are grouped by the subsystem or pathway that their identifiers have in BiGG, VMH, KEGG or MetaCyc, so a group may be only a fragment of its pathway.

1. 4 hydroxyphenylacetate 3 monooxygenase FADH2 (4HOXPACMOF), EC 1.14.14.9
   FADH2 + O2 + 4-Hydroxyphenylacetate => FAD + H2O + 3-4-Dihydroxyphenylacetate  (cytosol)
   Genes: WP_092918587.1

2. 3 4 dihydroxyphenylacetate 2 3 dioxygenase (DHPDO), EC 1.13.11.15
   O2 + 3-4-Dihydroxyphenylacetate => H+ + 2-Hydroxy-5-carboxymethylmuconate-Semialdehyde  (cytosol)

3. 4 carboxy 2 hydroxymuconate 6 semialdehyde dehydrogenase (CMCMSAD), EC 1.2.1.60
   H2O + NAD+ + 2-Hydroxy-5-carboxymethylmuconate-Semialdehyde => 2 H+ + NADH + 5-Carboxymethyl-2-hydroxymuconate  (cytosol)
   Genes: WP_092918277.1

4. 5 carboxymethyl 2 hydroxymuconate delta isomerase (CMHMI), EC 5.3.3.10
   5-Carboxymethyl-2-hydroxymuconate => 5-Carboxy-2-oxohept-3-enedioate  (cytosol)

5. 5 carboxy 2 oxohept 3 enedioate decarboxylation (OPTCCL)
   H+ + 5-Carboxy-2-oxohept-3-enedioate => CO2 + 2-Hydroxyhepta-2-4-dienedioate  (cytosol)
   Genes: WP_092916341.1 or WP_092918221.1

6. 2hh24dd hydratase (2HH24DDH)
   H2O + 2-Hydroxyhepta-2-4-dienedioate => 4-Hydroxy-2-ketopimelate  (cytosol)
   Genes: WP_092919036.1

7. 4h2kpi Lyase (4H2KPILY), EC 4.1.2.52
   4-Hydroxy-2-ketopimelate => Pyruvate + Succinic semialdehyde  (cytosol)
   Genes: WP_092919037.1

8. 4 hydroxyphenylacetate 3 monooxygenase nadh (HPA3MO), EC 1.14.14.9
   H+ + NADH + O2 + 4-Hydroxyphenylacetate => H2O + NAD+ + 3-4-Dihydroxyphenylacetate  (cytosol)
   Genes: WP_092918587.1